Fatty acid biosynthesis in Stenotrophomonas beteli

Class: Lipid metabolism. Proteins placed by automatic annotation (unreviewed entries).

Member: enoyl-[acyl-carrier-protein] reductase (NADH) (EC 1.3.1.9); trans-2-enoyl-CoA reductase (NAD(+)) (EC 1.3.1.44). Genes: fabV (ARC23_16905, A0A0R0B649)
  a 2,3-saturated acyl-[ACP] + NAD(+) = a (2E)-enoyl-[ACP] + NADH + H(+) [RHEA:10240]
  a 2,3-saturated acyl-CoA + NAD(+) = a (2E)-enoyl-CoA + NADH + H(+) [RHEA:18177]
Member: beta-ketoacyl-[acyl-carrier-protein] synthase III (EC 2.3.1.180). Genes: fabH (ARC23_13240, A0A0R0B805)
  malonyl-[ACP] + acetyl-CoA + H(+) = 3-oxobutanoyl-[ACP] + CO2 + CoA [RHEA:12080]
Member: 3-hydroxyacyl-[acyl-carrier-protein] dehydratase (EC 4.2.1.59); trans-2-decenoyl-[acyl-carrier-protein] isomerase (EC 5.3.3.14). Genes: fabA (ARC23_17650, A0A0R0B547)
  a (3R)-hydroxyacyl-[ACP] = a (2E)-enoyl-[ACP] + H2O [RHEA:13097]
  (3R)-hydroxydecanoyl-[ACP] = (2E)-decenoyl-[ACP] + H2O [RHEA:41860]
  (2E)-decenoyl-[ACP] = (3Z)-decenoyl-[ACP] [RHEA:23568]
Member: 3-oxoacyl-[acyl-carrier-protein] reductase (EC 1.1.1.100). Genes: fabG (ARC23_13255, A0A0R0B6S8)
  a (3R)-hydroxyacyl-[ACP] + NADP(+) = a 3-oxoacyl-[ACP] + NADPH + H(+) [RHEA:17397]
Member: beta-ketoacyl-[acyl-carrier-protein] synthase I (EC 2.3.1.41). Genes: ARC23_17645 (A0A0R0B321)
  a fatty acyl-[ACP] + malonyl-[ACP] + H(+) = a 3-oxoacyl-[ACP] + holo-[ACP] + CO2 [RHEA:22836]
  (3Z)-decenoyl-[ACP] + malonyl-[ACP] + H(+) = 3-oxo-(5Z)-dodecenoyl-[ACP] + holo-[ACP] + CO2 [RHEA:54940]
Member: beta-ketoacyl-[acyl-carrier-protein] synthase I (EC 2.3.1.41); beta-ketoacyl-[acyl-carrier-protein] synthase II (EC 2.3.1.179). Genes: ARC23_13265 (A0A0R0AXV1)
  a fatty acyl-[ACP] + malonyl-[ACP] + H(+) = a 3-oxoacyl-[ACP] + holo-[ACP] + CO2 [RHEA:22836]
  (9Z)-hexadecenoyl-[ACP] + malonyl-[ACP] + H(+) = 3-oxo-(11Z)-octadecenoyl-[ACP] + holo-[ACP] + CO2 [RHEA:55040]
Other members. Genes: acpP (ARC23_13260, A0A0H2QN18), ARC23_12745 (A0A0R0AYG2), ARC23_01985 (A0A0R0B3W6), ARC23_02000 (A0A0R0B4R8), acpP (ARC23_01930, A0A0R0B599)
